EMBL GEMs Dyadobacter tibetensis Y620 1: Methylglyoxal Metabolism
Organism: Dyadobacter tibetensis Y620 1
5 reactions and 6 genes.
The model file names no subsystems; reactions are grouped by the subsystem or pathway that their identifiers have in BiGG, VMH, KEGG or MetaCyc, so a group may be only a fragment of its pathway.

1. Methylglyoxal synthase (MGSA), EC 4.2.3.3
   Dihydroxyacetone phosphate -> Methylglyoxal + Phosphate  (cytosol)
   Genes: WP_025762670.1 or WP_044198792.1 (can also be spontaneous)

2. Aldose reductase (methylglyoxal) (ALR2), EC 1.1.1.-
   H+ + Methylglyoxal + Nicotinamide adenine dinucleotide phosphate - reduced -> Acetol + Nicotinamide adenine dinucleotide phosphate  (cytosol)
   Genes: WP_025762106.1 or WP_025762770.1

3. D-Lactaldehyde:NAD+ 1-oxidoreductase (LALDO2x), EC 1.1.1.79
   H+ + Methylglyoxal + Nicotinamide adenine dinucleotide - reduced -> D-Lactaldehyde + Nicotinamide adenine dinucleotide  (cytosol)

4. Lactoylglutathione lyase (LGTHL), EC 4.4.1.5
   Reduced glutathione + Methylglyoxal -> (R)-S-Lactoylglutathione  (cytosol)
   Genes: WP_025762123.1

5. Hydroxyacylglutathione hydrolase (GLYOX), EC 3.1.2.6
   H2O + (R)-S-Lactoylglutathione -> Reduced glutathione + H+ + D-Lactate  (cytosol)
   Genes: WP_025761878.1

Genes: WP_025762106.1, WP_025762770.1, WP_025761878.1, WP_025762123.1, WP_025762670.1, WP_044198792.1